# Lipopolysaccharide biosynthesis - Aeromonas allosaccharophila
KEGG pathway aall00540
Organism: Aeromonas allosaccharophila (Prokaryotes > Bacteria > other Gammaproteobacteria > Aeromonas)
The steps and any description are KEGG's general ones. This genome's genes are matched to them by orthology.
Class: Metabolism > Glycan biosynthesis and metabolism

## KDO2-lipid A biosynthesis, Raetz pathway, LpxL-LpxM type (module M00060, complete in this genome)
1) UDP-N-acetyl-alpha-D-glucosamine => UDP-3-O-(3-hydroxytetradecanoyl)-N-acetylglucosamine. (3R)-3-Hydroxytetradecanoyl-[acyl-carrier protein] + UDP-N-acetyl-alpha-D-glucosamine <=> Acyl-carrier protein + UDP-3-O-(3-hydroxytetradecanoyl)-N-acetylglucosamine (R04567, EC 2.3.1.129). Catalysed by UDP-N-acetylglucosamine acyltransferase: lpxA (I6G90_21040).
2) UDP-3-O-(3-hydroxytetradecanoyl)-N-acetylglucosamine => UDP-3-O-(3-hydroxytetradecanoyl)-D-glucosamine. UDP-3-O-(3-hydroxytetradecanoyl)-N-acetylglucosamine + H2O <=> UDP-3-O-(3-hydroxytetradecanoyl)-D-glucosamine + Acetate (R04587, EC 3.5.1.108). Catalysed by UDP-3-O-[3-hydroxymyristoyl] N-acetylglucosamine deacetylase: lpxC (I6G90_13985).
3) UDP-3-O-(3-hydroxytetradecanoyl)-D-glucosamine => UDP-2,3-bis(3-hydroxytetradecanoyl)glucosamine. UDP-3-O-(3-hydroxytetradecanoyl)-D-glucosamine + (3R)-3-Hydroxytetradecanoyl-[acyl-carrier protein] <=> UDP-2,3-bis(3-hydroxytetradecanoyl)glucosamine + Acyl-carrier protein (R04550, EC 2.3.1.191). Catalysed by UDP-3-O-[3-hydroxymyristoyl] glucosamine N-acyltransferase: lpxD (I6G90_21030).
4) UDP-2,3-bis(3-hydroxytetradecanoyl)glucosamine => Lipid X. UDP-2,3-bis(3-hydroxytetradecanoyl)glucosamine + H2O <=> UMP + Lipid X (R04549, EC 3.6.1.54). Catalysed by UDP-2,3-diacylglucosamine hydrolase: lpxH (I6G90_02885).
5) UDP-2,3-bis(3-hydroxytetradecanoyl)glucosamine + Lipid X => Lipid A disaccharide. UDP-2,3-bis(3-hydroxytetradecanoyl)glucosamine + Lipid X <=> UDP + Lipid A disaccharide (R04606, EC 2.4.1.182). Catalysed by lipid-A-disaccharide synthase: lpxB (I6G90_21045).
6) Lipid A disaccharide => 2,3,2'3'-Tetrakis(3-hydroxytetradecanoyl)-D-glucosaminyl-1,6-beta-D-glucosamine 1,4'-bisphosphate. ATP + Lipid A disaccharide <=> ADP + 2,3,2'3'-Tetrakis(3-hydroxytetradecanoyl)-D-glucosaminyl-1,6-beta-D-glucosamine 1,4'-bisphosphate (R04657, EC 2.7.1.130). Catalysed by tetraacyldisaccharide 4'-kinase: lpxK (I6G90_02830).
7) 2,3,2'3'-Tetrakis(3-hydroxytetradecanoyl)-D-glucosaminyl-1,6-beta-D-glucosamine 1,4'-bisphosphate => 3-Deoxy-D-manno-octulosonyl-lipid IV(A). 2,3,2'3'-Tetrakis(3-hydroxytetradecanoyl)-D-glucosaminyl-1,6-beta-D-glucosamine 1,4'-bisphosphate + CMP-3-deoxy-D-manno-octulosonate <=> 3-Deoxy-D-manno-octulosonyl-lipid IV(A) + CMP (R04658, EC 2.4.99.12). Catalysed by 3-deoxy-D-manno-octulosonic-acid transferase: waaA (I6G90_16505).
8) 3-Deoxy-D-manno-octulosonyl-lipid IV(A) => KDO2-lipid IVA. 3-Deoxy-D-manno-octulosonyl-lipid IV(A) + CMP-3-deoxy-D-manno-octulosonate <=> KDO2-lipid IVA + CMP (R05074, EC 2.4.99.13). Catalysed by 3-deoxy-D-manno-octulosonic-acid transferase: waaA.
9) KDO2-lipid IVA => Lauroyl-KDO2-lipid IV(A). Dodecanoyl-[acyl-carrier protein] + KDO2-lipid IVA <=> Lauroyl-KDO2-lipid IV(A) + Acyl-carrier protein (R05146, EC 2.3.1.241). Catalysed by Kdo2-lipid IVA lauroyltransferase/acyltransferase: lpxL (I6G90_13210).
10) Lauroyl-KDO2-lipid IV(A) => KDO2-lipid A. Tetradecanoyl-[acp] + Lauroyl-KDO2-lipid IV(A) <=> KDO2-lipid A + Acyl-carrier protein (R05075, EC 2.3.1.243). Catalysed by lauroyl-Kdo2-lipid IVA myristoyltransferase: I6G90_06635, lpxM (I6G90_06640).

## Further reactions
* 1-Dephospho-KDO2-lipid A => 1-PEtN-KDO2-lipid A. Phosphatidylethanolamine + 1-Dephospho-KDO2-lipid A <=> Diacylglycerol + 1-PEtN-KDO2-lipid A (R12202, EC 2.7.8.43). Catalysed by lipid A ethanolaminephosphotransferase: I6G90_01915.
* 3-Deoxy-D-manno-octulosonyl-lipid IV(A) => 4-O-Phospho-alpha-Kdo-(2->6)-lipid IVA. 3-Deoxy-D-manno-octulosonyl-lipid IV(A) + ATP <=> 4-O-Phospho-alpha-Kdo-(2->6)-lipid IVA + ADP (R09767, EC 2.7.1.166). Catalysed by 3-deoxy-D-manno-octulosonic acid kinase: I6G90_15605.
* (9Z)-Hexadec-9-enoyl-KDO2-lipid IV(A) => Palmitoleoyl-myristoyl-KDO2-lipid A. Tetradecanoyl-[acp] + (9Z)-Hexadec-9-enoyl-KDO2-lipid IV(A) <=> Palmitoleoyl-myristoyl-KDO2-lipid A + Acyl-carrier protein (R12197, EC 2.3.1.243). Catalysed by lauroyl-Kdo2-lipid IVA myristoyltransferase: I6G90_06635, lpxM.
* KDO2-lipid A => KDO2-lipid A 1-diphosphate. di-trans,poly-cis-Undecaprenyl diphosphate + KDO2-lipid A <=> di-trans,poly-cis-Undecaprenyl phosphate + KDO2-lipid A 1-diphosphate (R11186, EC 2.7.4.29). Catalysed by Kdo2-lipid A phosphotransferase: I6G90_12270.
* KDO2-lipid A => KDO2-lipid A 1-(2-aminoethyl diphosphate). Phosphatidylethanolamine + KDO2-lipid A <=> Diacylglycerol + KDO2-lipid A 1-(2-aminoethyl diphosphate) (R11555, EC 2.7.8.43). Catalysed by lipid A ethanolaminephosphotransferase: I6G90_01915.
* KDO2-lipid A 1-(2-aminoethyl diphosphate) => KDO2-lipid A 1,4'-bis(2-aminoethyl diphosphate). Phosphatidylethanolamine + KDO2-lipid A 1-(2-aminoethyl diphosphate) <=> Diacylglycerol + KDO2-lipid A 1,4'-bis(2-aminoethyl diphosphate) (R11557, EC 2.7.8.43). Catalysed by lipid A ethanolaminephosphotransferase: I6G90_01915.
* Octadecanoyl-[acyl-carrier protein] + H. pylori KDO2-lipid IVA <=> Stearoyl-KDO2-lipid IVA + Acyl-carrier protein (R12193, EC 2.3.1.-). Catalysed by Kdo2-lipid IVA lauroyltransferase/acyltransferase: lpxL.
* 3-Deoxy-D-manno-octulosonyl-lipid IV(A) + CMP-3-deoxy-D-manno-octulosonate <=> Di[3-deoxy-D-manno-octulosonyl]-lipid IV(A) + CMP (R06285, EC 2.4.99.13). Catalysed by 3-deoxy-D-manno-octulosonic-acid transferase: waaA.

## Other genes on the map
* waaF (I6G90_16500): lipopolysaccharide heptosyltransferase II [K02843; EC 2.4.99.24]

## Modules complete in this genome
* KDO2-lipid A biosynthesis, Raetz pathway, LpxL-LpxM type (M00060)
